hypusine biosynthesis

Organism: Panicum hallii
Source: PhalliiCyc enzyme list, placed on PMN pathways by enzyme name (computationally predicted pathway/genome database)

Reaction steps:
1. spermidine + NAD+ => (E)-(4-aminobutylidene)(3-aminopropyl)amine + NADH + H+ (RXN-13414)
   enzyme: deoxyhypusine synthase, encoded by Pahal.9G094300
2. (E)-(4-aminobutylidene)(3-aminopropyl)amine + a [deoxyhypusine synthase]-L-lysine => a [deoxyhypusine synthase]-N-(4-aminobutylidene)-lysine + propane-1,3-diamine (RXN-13415)
   enzyme: deoxyhypusine synthase, encoded by Pahal.9G094300
3. a [deoxyhypusine synthase]-N-(4-aminobutylidene)-lysine + an [eIF5A-precursor]-lysine => an [eIF5A-precursor]-N-(4-aminobutylidene)-lysine + a [deoxyhypusine synthase]-L-lysine + H+ (RXN-13416)
   enzyme: deoxyhypusine synthase, encoded by Pahal.9G094300
4. an [eIF5A-precursor]-N-(4-aminobutylidene)-lysine + NADH + H+ => an [eIF5A-precursor]-deoxyhypusine + NAD+ (RXN-13417)
   enzyme: deoxyhypusine synthase, encoded by Pahal.9G094300
5. an [eIF5A-precursor]-deoxyhypusine + dioxygen + a reduced two electron carrier => an [eIF5A]-hypusine + H2O + an oxidized electron carrier (EC 1.14.99.29; DEOXYHYPUSINE-MONOOXYGENASE-RXN)
   enzyme: deoxyhypusine hydroxylase, encoded by Pahal.1G451500

Genes (2): Pahal.9G094300, Pahal.1G451500

Identifier: PWY-5905
Pathway class: Modification of Amino Acid Within Proteins
Evidence in the reference record: computational

Summary (from the reference record of this pathway):
The eucaryotic translation initiation factor 5A (elF-5A) present in all eucaryotic cells undergo post translational modification to become activate, which then participates in the initiation of protein synthesis. The elF-5A modification involves the addition of a butylamine residue derived from spermidine to a highly conserved lysine in the elF-5A [PMID 11278418]. This results in the formation of an unusual amino acid called hypusine and yields the activated elF-5A. The biosynthesis of hypusine occurs exclusively in this protein by two enzymatic steps, the first being deoxyhypusine synthase and the second being deoxyhypusine hydroxylase [PMID 10542236]. The biosynthesis of hypusine involves two enzymatic steps, the first of these enzymes have been isolated and characterized from several plants and homologue's for the second have been identified in Arabidopsis and Oryza genome sequence, though their isolation has not been done yet. In tomato, the finding that there is an increase in the abundance of DHS mRNA as well as elf5A mRNA senescing flowers and fruits as well as environmentally stressed leaves indicates that this enzyme plays a role in programmed cell death [PMID 11278418]. The antisense suppression of deoxyhypusine synthase in tomato dealys fruit softening and alters growth and development [PMID 15951486]. The biosynthesis of hypusine is found in eukaryotes and the DHS and DOHH enzymes are highly conserved indicating that the fundamental cellular function of elF5A is maintained in mammalian cell proliferation. The strict substrate specificity for hypusine modification provides a window for drug targeting of the enzymes involved in biosynthesis particularly in aberrant cell proliferation [PMID 17476569].
